Pathway: Gap junction - Delphinapterus leucas (beluga whale)
KEGG pathway dle04540
Organism: Delphinapterus leucas (beluga whale) (Eukaryotes > Animals > Mammals > Artiodactyla)
The steps and any description are KEGG's general ones. This genome's genes are matched to them by orthology.
Class: Cellular Processes > Cellular community - eukaryotes

Gap junctions contain intercellular channels that allow direct communication between the cytosolic compartments of adjacent cells. Each gap junction channel is formed by docking of two 'hemichannels', each containing six connexins, contributed by each neighboring cell. These channels permit the direct transfer of small molecules including ions, amino acids, nucleotides, second messengers and other metabolites between adjacent cells. Gap junctional communication is essential for many physiological events, including embryonic development, electrical coupling, metabolic transport, apoptosis, and tissue homeostasis. Communication through Gap Junction is sensitive to a variety of stimuli, including changes in the level of intracellular Ca2+, pH, transjunctional applied voltage and phosphorylation/dephosphorylation processes. This figure represents the possible activation routes of different protein kinases involved in Cx43 and Cx36 phosphorylation.

Interactions and regulation (reference wiring, genes placed by orthology):
- LPAR1 is linked to 1-Acyl-sn-glycerol 3-phosphate (relation type not given).
- LPAR1 activates GNAI1/GNAI2/GNAI3.
- GNAI1/GNAI2/GNAI3 activates HRAS/KRAS/NRAS.
- HRAS/KRAS/NRAS activates RAF1.
- RAF1 activates MAP2K1/MAP2K2.
- MAP2K1/MAP2K2 activates MAPK1/MAPK3.
- MAPK1/MAPK3 inhibits GJA1/GJD2 by phosphorylation.
- GJA1/GJD2 binds GJA1/GJD2 and TJP1.
- GJA1 binds GJA1.
- EGF group (EGF, PDGFA, PDGFB, PDGFD, PDGFC) activates EGFR/PDGFRA/PDGFRB.
- EGFR/PDGFRA/PDGFRB activates GRB2 and SRC.
- GRB2 activates SOS2/SOS1.
- SOS2/SOS1 activates HRAS/KRAS/NRAS.
- SRC activates MAP3K2.
- SRC acts indirectly on GJA1/GJD2.
- MAP3K2 activates MAP2K5.
- MAP2K5 activates MAPK7.
- MAPK7 inhibits GJA1/GJD2 by phosphorylation.
- CSNK1D activates GJA1 by phosphorylation.
- GJA1 binds TUBAL3 group (TUBAL3, TUBA1B, TUBA8, 111162959 [TUBA], 111163074 [TUBA], 111171848 [TUBA], 111171851 [TUBA], 111174050 [TUBA], 111174052 [TUBA], 111176583 [TUBA]) and TUBB6 group (TUBB6, TUBB4A, TUBB, TUBB4B, TUBB3, TUBB2A, TUBB1, 111181312 [TUBB]).
- ADRB1 is linked to L-Noradrenaline (relation type not given).
- ADRB1 activates GNAS/111186746 [GNAS].
- GNAS/111186746 [GNAS] activates ADCY1 group (ADCY1, ADCY2, ADCY3, ADCY4, ADCY5, ADCY6, ADCY7, ADCY8, ADCY9).
- ADCY1 group is linked to PRKACA/PRKACB via 3',5'-Cyclic AMP.
- PRKACA/PRKACB acts indirectly on GJA1/GJD2.
- CDK1 inhibits GJA1/GJD2 by phosphorylation.
- DRD1 is linked to Dopamine (relation type not given).
- DRD1 activates GNAS/111186746 [GNAS].
- DRD2 is linked to Dopamine (relation type not given).
- DRD2 activates GNAI1/GNAI2/GNAI3.
- GNAI1/GNAI2/GNAI3 inhibits ADCY1 group.
- HTR2C/HTR2B/HTR2A is linked to Serotonin (relation type not given).
- HTR2C/HTR2B/HTR2A activates GNAQ/GNA11.
- GNAQ/GNA11 activates PLCB4 group (PLCB4, PLCB1, PLCB2, PLCB3).
- PLCB4 group is linked to PRKCA/PRKCB/PRKCG via Diacylglycerol.
- PLCB4 group is linked to ITPR1/ITPR2/ITPR3 via D-myo-Inositol 1,4,5-trisphosphate.
- PRKCA/PRKCB/PRKCG acts indirectly on GJA1/GJD2.
- ITPR1/ITPR2/ITPR3 is linked to PRKCA/PRKCB/PRKCG via Calcium cation.
- GRM1/GRM5 is linked to L-Glutamate (relation type not given).
- GRM1/GRM5 activates GNAQ/GNA11.
- GUCY1A2/GUCY1A1/GUCY1B1 is linked to PRKG1/PRKG2 via 3',5'-Cyclic GMP.
- GUCY1A2/GUCY1A1/GUCY1B1 is linked to Nitric oxide (relation type not given).
- PRKG1/PRKG2 acts indirectly on GJA1/GJD2.

Genes:
- 111162959: tubulin alpha-3 chain [K07374]
- TUBB6 (111163019): tubulin beta-6 chain [K07375]
- MAPK1 (111163022): mitogen-activated protein kinase 1 isoform X1 [K04371; EC 2.7.11.24]
- 111163074: tubulin alpha-3 chain-like [K07374]
- ADCY4 (111164225): adenylate cyclase type 4 isoform X1 [K08044; EC 4.6.1.1]
- ADCY8 (111164400): adenylate cyclase type 8 isoform X1 [K08048; EC 4.6.1.1]
- GNAI1 (111164599): guanine nucleotide-binding protein G(i) subunit alpha-1 [K04630]
- TJP1 (111164686): tight junction protein ZO-1 isoform X1 [K05701]
- ADCY7 (111164991): adenylate cyclase type 7 isoform X1 [K08047; EC 4.6.1.1]
- GJA1 (111165190): gap junction alpha-1 protein [K07372]
- PLCB4 (111165617): 1-phosphatidylinositol 4,5-bisphosphate phosphodiesterase beta-4 isoform X1 [K05858; EC 3.1.4.11]
- PLCB1 (111165653): 1-phosphatidylinositol 4,5-bisphosphate phosphodiesterase beta-1 isoform X1 [K05858; EC 3.1.4.11]
- HTR2C (111165771): 5-hydroxytryptamine receptor 2C [K04157]
- MAP2K2 (111165994): dual specificity mitogen-activated protein kinase kinase 2 isoform X1 [K04369; EC 2.7.12.2]
- GNA11 (111166066): guanine nucleotide-binding protein subunit alpha-11 [K04635]
- TUBB4A (111166070): tubulin beta-4A chain isoform X1 [K07375]
- PRKACA (111166674): cAMP-dependent protein kinase catalytic subunit alpha [K04345; EC 2.7.11.11]
- GRM1 (111166689): metabotropic glutamate receptor 1 [K04603]
- DRD2 (111166890): D(2) dopamine receptor [K04145]
- GUCY1A2 (111167557): guanylate cyclase soluble subunit alpha-2 isoform X1 [K12318; EC 4.6.1.2]
- PDGFD (111167562): platelet-derived growth factor D isoform X1 [K05450]
- CDK1 (111167618): cyclin-dependent kinase 1 [K02087; EC 2.7.11.22, 2.7.11.23]
- MAPK7 (111167739): mitogen-activated protein kinase 7 isoform X1 [K04464; EC 2.7.11.24]
- RAF1 (111168973): RAF proto-oncogene serine/threonine-protein kinase isoform X1 [K04366; EC 2.7.11.1]
- PDGFA (111169371): platelet-derived growth factor subunit A [K04359]
- PDGFRA (111169692): platelet-derived growth factor receptor alpha isoform X1 [K04363; EC 2.7.10.1]
- TUBAL3 (111170121): tubulin alpha chain-like 3 [K07374]
- HRAS (111170340): GTPase HRas isoform X1 [K02833]
- TUBB (111170669): tubulin beta chain [K07375]
- ADCY5 (111171650): adenylate cyclase type 5 [K08045; EC 4.6.1.1]
- 111171848: tubulin alpha-4A chain [K07374]
- 111171851: tubulin alpha-1 chain-like [K07374]
- HTR2B (111171924): 5-hydroxytryptamine receptor 2B [K04157]
- ADRB1 (111172295): beta-1 adrenergic receptor [K04141]
- PRKG1 (111172539): cGMP-dependent protein kinase 1 isoform X1 [K07376; EC 2.7.11.12]
- SOS2 (111173177): son of sevenless homolog 2 isoform X1 [K03099]
- ADCY6 (111174035): adenylate cyclase type 6 isoform X1 [K08046; EC 4.6.1.1]
- 111174050: tubulin alpha-1A chain [K07374]
- TUBA1B (111174051): tubulin alpha-1B chain [K07374]
- 111174052: tubulin alpha-1C chain-like [K07374]
- ITPR1 (111174169): inositol 1,4,5-trisphosphate receptor type 1 isoform X1 [K04958]
- GNAI2 (111174368): guanine nucleotide-binding protein G(i) subunit alpha-2 [K04630]
- GNAQ (111174571): guanine nucleotide-binding protein G(q) subunit alpha [K04634]
- SOS1 (111174855): son of sevenless homolog 1 isoform X1 [K03099]
- ADCY3 (111175000): adenylate cyclase type 3 isoform X1 [K08043; EC 4.6.1.1]
- HTR2A (111175327): 5-hydroxytryptamine receptor 2A [K04157]
- TUBA8 (111176582): tubulin alpha-8 chain isoform X2 [K07374]
- 111176583: tubulin alpha-8 chain [K07374]
- KRAS (111176851): GTPase KRas [K07827]
- ITPR2 (111176861): inositol 1,4,5-trisphosphate receptor type 2 isoform X1 [K04959]
- TUBB4B (111176980): tubulin beta-4B chain [K07375]
- LPAR1 (111177336): lysophosphatidic acid receptor 1 [K04289]
- MAP2K1 (111177745): dual specificity mitogen-activated protein kinase kinase 1 [K04368; EC 2.7.12.2]
- MAP2K5 (111177754): dual specificity mitogen-activated protein kinase kinase 5 isoform X1 [K04463; EC 2.7.12.2]
- PRKACB (111178380): cAMP-dependent protein kinase catalytic subunit beta isoform X1 [K04345; EC 2.7.11.11]
- ADCY2 (111178556): adenylate cyclase type 2 isoform X1 [K08042; EC 4.6.1.1]
- ITPR3 (111178692): inositol 1,4,5-trisphosphate receptor type 3 isoform X1 [K04960]
- GUCY1A1 (111179006): guanylate cyclase soluble subunit alpha-1 isoform X1 [K12318; EC 4.6.1.2]
- GUCY1B1 (111179007): guanylate cyclase soluble subunit beta-1 isoform X1 [K12319; EC 4.6.1.2]
- PDGFC (111179012): platelet-derived growth factor C isoform X1 [K05450]
- TUBB3 (111179686): tubulin beta-3 chain [K07375]
- NRAS (111179996): GTPase NRas [K07828]
- GNAI3 (111180070): guanine nucleotide-binding protein G(i) subunit alpha [K04630]
- PRKCG (111180981): protein kinase C gamma type isoform X1 [K19663; EC 2.7.11.13]
- TUBB2A (111181308): tubulin beta-2A chain [K07375]
- 111181312: tubulin beta-2B chain [K07375]
- GJD2 (111181588): gap junction delta-2 protein [K07373]
- PLCB2 (111181753): 1-phosphatidylinositol 4,5-bisphosphate phosphodiesterase beta-2 isoform X1 [K05858; EC 3.1.4.11]
- MAPK3 (111182181): mitogen-activated protein kinase 3 [K04371; EC 2.7.11.24]
- PRKCB (111182232): protein kinase C beta type isoform X1 [K19662; EC 2.7.11.13]
- CSNK1D (111182667): casein kinase I isoform X1 [K08959; EC 2.7.11.1]
- GRB2 (111182833): growth factor receptor-bound protein 2 [K04364]
- PRKCA (111182917): protein kinase C alpha type isoform X1 [K02677; EC 2.7.11.13]
- PDGFRB (111183086): platelet-derived growth factor receptor beta isoform X1 [K05089; EC 2.7.10.1]
- MAP3K2 (111183352): mitogen-activated protein kinase kinase kinase 2 [K04420; EC 2.7.11.25]
- PLCB3 (111183812): 1-phosphatidylinositol 4,5-bisphosphate phosphodiesterase beta-3 [K05858; EC 3.1.4.11]
- SRC (111184199): proto-oncogene tyrosine-protein kinase Src isoform X1 [K05704; EC 2.7.10.2]
- ADCY1 (111184534): adenylate cyclase type 1 [K08041; EC 4.6.1.1]
- EGFR (111184548): epidermal growth factor receptor isoform X1 [K04361; EC 2.7.10.1]
- GRM5 (111184956): metabotropic glutamate receptor 5 isoform X1 [K04604]
- ADCY9 (111185250): adenylate cyclase type 9 [K08049; EC 4.6.1.1]
- DRD1 (111185456): D(1A) dopamine receptor [K04144]
- EGF (111186135): pro-epidermal growth factor [K04357]
- PDGFB (111186344): platelet-derived growth factor subunit B isoform X1 [K17386]
- TUBB1 (111186724): tubulin beta-1 chain isoform X1 [K07375]
- GNAS (111186741): guanine nucleotide-binding protein G(s) subunit alpha isoforms XLas isoform X1 [K04632]
- 111186746: neuroendocrine secretory protein 55 [K04632]
- PRKG2 (111187663): cGMP-dependent protein kinase 2 isoform X1 [K19477; EC 2.7.11.12]

Compounds on the reference map, across all species:
L-Glutamate; Calcium cation; Diacylglycerol; Nitric oxide; L-Noradrenaline; 3',5'-Cyclic AMP; 1-Acyl-sn-glycerol 3-phosphate; Serotonin; 3',5'-Cyclic GMP; D-myo-Inositol 1,4,5-trisphosphate; Dopamine

Related pathways:
- MAPK signaling pathway; Calcium signaling pathway; Cytokine-cytokine receptor interaction; Phosphatidylinositol signaling system; Neuroactive ligand-receptor interaction
